GDP-L-fucose biosynthesis I (from GDP-D-mannose)

Organism: Solanum pennellii
Source: SpennelliiCyc enzyme list, placed on PMN pathways by enzyme name (computationally predicted pathway/genome database)

Identifier: PWY-66
Synonyms: GDP-L-fucose biosynthesis I (de novo synthesis)
Pathway class: GDP-sugar Biosynthesis
Linked pathways: GDP-α-D-mannose -> GDP-mannose biosynthesis; GDP-α-D-mannose -> GDP-mannose biosynthesis
Evidence in the reference record: experimental

Summary (from the reference record of this pathway):
General Information: L-Fucose is an important monosaccharide found in a diverse array of organisms. It is a carbohydrate component of bacterial lipopolysaccharides, mammalian and plant glycoproteins (such as the human antigenic glycoproteins or glycolipids of erythrocyte membranes) and various plant cell wall polysaccharides. It is found in xyloglucans and rhamnogalacturonans I and II. Fucosylation is performed by fucosyltransferases which require the activated form GDP-L-fucose (GDP-Fuc) as the donor substrate. The formation of UDP-Fuc occurs via two routes: a) a de novo synthesis route from GDP-D-mannose (this pathway), and b) a salvage pathway leading to the formation of UDP-Fuc from free L-fucose (GDP-L-fucose biosynthesis II (from L-fucose)). Key Notes on the Enzymes: The de novo synthesis of GDP-Fuc from GDP-D-mannose (GDP-Man) comprises three catalytic steps, a 4,6-dehydration, a 3,5-epimerization, and a 4-reduction. The first reaction step is catalyzed by GDP-D-mannose-4,6-dehydratase which involved the formation of the intermediate GDP-4-keto-6-deoxy-D-mannose. In Arabidopsis, the MUR1 encodes a protein which was shown to possess this catalytic activity. In Arabidopsis, E.coli and humans, the second and third reactions steps have been shown to be catalyzed by a single bifunctional polypeptide: GDP-4-keto-6-deoxymannose-3,5-epimerase-4-reductase [PMID 12881408, 9525924, 8910301]. The coexpression of Arabidopsis thaliana MUR1 and GER1 (encoding for GDP-4-keto-6-deoxymannose-3,5-epimerase-4-reductase) genes in yeast cells led to the production of GDP-Fuc from GDP-Man [PMID 12881408].

Steps:
1. GDP-α-D-mannose => GDP-4-dehydro-α-D-rhamnose + H2O (EC 4.2.1.47; GDPMANDEHYDRA-RXN)
   enzyme: GDP-mannose 4,6-dehydratase, encoded by Sopen02g028950, Sopen03g037180
2. GDP-4-dehydro-α-D-rhamnose => GDP-4-dehydro-6-deoxy-β-L-galactose (EC 5; FCLEPIM-RXN)
   enzyme: GDP-L-fucose synthase, encoded by Sopen07g002190
3. GDP-4-dehydro-6-deoxy-β-L-galactose + NADPH + H+ => GDP-β-L-fucose + NADP+ (EC 1; FCLREDUCT-RXN)
   enzyme: GDP-L-fucose synthase, encoded by Sopen07g002190

Genes (3): Sopen02g028950, Sopen03g037180, Sopen07g002190
